Organism: Desulfurella amilsii. Proteins placed by automatic annotation (unreviewed entries).

Sub-pathway: (R)-pantoate from 3-methyl-2-oxobutanoate
Step 1 of 2: 3-methyl-2-oxobutanoate hydroxymethyltransferase (EC 2.1.2.11). Genes: panB (DESAMIL20_20, A0A1X4XZE3)
  (6R)-5,10-methylene-5,6,7,8-tetrahydrofolate + 3-methyl-2-oxobutanoate + H2O = 2-dehydropantoate + (6S)-5,6,7,8-tetrahydrofolate [RHEA:11824]
Step 2 of 2: 2-dehydropantoate 2-reductase (EC 1.1.1.169). Genes: DESAMIL20_1102 (A0A1X4XVI6)
  (R)-pantoate + NADP(+) = 2-dehydropantoate + NADPH + H(+) [RHEA:16233]

Sub-pathway: beta-alanine from L-aspartate
Step 1 of 1: aspartate 1-decarboxylase (EC 4.1.1.11). Genes: panD (DESAMIL20_22, A0A1X4XZH3)
  L-aspartate + H(+) = beta-alanine + CO2 [RHEA:19497]

Sub-pathway: (R)-pantothenate from (R)-pantoate and beta-alanine
Step 1 of 1: pantoate--beta-alanine ligase (AMP-forming) (EC 6.3.2.1). Genes: panC (DESAMIL20_21, A0A1X4XZI4)
  (R)-pantoate + beta-alanine + ATP = (R)-pantothenate + AMP + diphosphate + H(+) [RHEA:10912]

Pathway: (R)-pantothenate biosynthesis (cofactor biosynthesis) in Desulfurella amilsii.
